Fluorobenzoate degradation in Yersinia intermedia
Subsystem of 631.40 (emmamglass/ProbioticsAndWomensHealth), a genome-scale metabolic model of Yersinia intermedia. It holds 3 reactions and 2 genes.
The model file names no subsystems; reactions are grouped by the subsystem or pathway that their identifiers have in BiGG, VMH, KEGG or MetaCyc, so a group may be only a fragment of its pathway.
Identifiers like yin:CH53_2053 are KEGG genes, often of other species, which seem to stand in for this genome's matching genes.

- 5-Fluoromuconolactone + H2O ⇌ F- + 2 H+ + Maleylacetate in the cytosol. 5-fluoromuconolactone lactonohydrolase (EC 3.1.1.45), encoded by yin:CH53_2053.
- 4-Fluoromuconolactone + H2O ⇌ 2 H+ + F- + Maleylacetate in the cytosol. 4-fluoromuconolactone lactonohydrolase (EC 3.1.1.45), encoded by yin:CH53_2053.
- 4-Fluoromuconolactone → 3-Fluoro-cis,cis-muconate + H+ in the cytosol. 4-fluoromuconolactone lyase (decyclizing) (EC 5.5.1.1), encoded by pmad:BAY61_08090.

Genes: yin:CH53_2053, pmad:BAY61_08090